7,8-dihydroneopterin triphosphate biosynthesis in Orrella marina

Class: Cofactor biosynthesis. Proteins placed by automatic annotation (unreviewed entries).

Sub-pathway: 7,8-dihydroneopterin triphosphate from GTP
Step 1 of 1: GTP cyclohydrolase I (EC 3.5.4.16). Genes: DBV39_08975 (A0A2R4XJ13)
  GTP + H2O = 7,8-dihydroneopterin 3'-triphosphate + formate + H(+) [RHEA:17473]
